Lipoate biosynthesis in Novacetimonas hansenii C110

Genome GCF_014843995.1 (Alphaproteobacteria); 2 of 3 orthologous groups present.

- LipA, Lipoate synthase (COG0320; EC 2.8.1.8): IFJ82_RS07630 (WP_075624266.1, 330 aa)
  [[Fe-S] cluster scaffold protein carrying a second [4Fe-4S](2+) cluster] + N(6)-octanoyl-L-lysyl-[protein] + 2 oxidized [2Fe-2S]-[ferredoxin] + 2 S-adenosyl-L-methionine + 4 H(+) = [[Fe-S] cluster scaffold protein] + N(6)-[(R)-dihydrolipoyl]-L-lysyl-[protein] + 4 Fe(3+) + 2 hydrogen sulfide + 2 5'-deoxyadenosine + 2 L-methionine + 2 reduced [2Fe-2S]-[ferredoxin]
- LipB, Lipoate-protein ligase B (COG0321; EC 2.3.1.181): IFJ82_RS07865 (WP_075596160.1, 234 aa)
  octanoyl-[ACP] + L-lysyl-[protein] = N(6)-octanoyl-L-lysyl-[protein] + holo-[ACP] + H(+)
Not found in this genome: LplA (COG0095)
